A KEGG organism pathway
Organism: Candidatus Hydrogenisulfobacillus filiaventi (Prokaryotes > Bacteria > Clostridia > Hydrogenisulfobacillus)
The steps and any description are KEGG's general ones. This genome's genes are matched to them by orthology.

Reaction sequence 1 (genes listed for only part of it):
Step 1: Acetyl-CoA <=> Malonyl-CoA. ATP + Acetyl-CoA + HCO3- <=> ADP + Orthophosphate + Malonyl-CoA (R00742, EC 6.4.1.2). Catalysed by acetyl-CoA carboxylase, biotin carboxylase subunit: accC (R50_1141).
Step 2: Malonyl-CoA => Malonyl-[acyl-carrier protein]. Malonyl-CoA + Acyl-carrier protein <=> CoA + Malonyl-[acyl-carrier protein] (R01626, EC 2.3.1.39). Catalysed by [acyl-carrier-protein] S-malonyltransferase: fabD (R50_1612), R50_2602.
Step 3: From the substrate of step 1: Acetyl-CoA => Acetyl-[acyl-carrier protein]. Reaction R01624. No gene is listed for this step.
Step 4: Acetyl-[acyl-carrier protein] + Malonyl-[acyl-carrier protein] => Acetoacetyl-[acp]. Acetyl-[acyl-carrier protein] + Malonyl-[acyl-carrier protein] <=> Acetoacetyl-[acp] + CO2 + Acyl-carrier protein (R04355, EC 2.3.1.179). Catalysed by 3-oxoacyl-[acyl-carrier-protein] synthase II: fabF (R50_1609), fabF (R50_2601).
  Alternative to steps 3-4: Acetyl-CoA + Malonyl-[acyl-carrier protein] => Acetoacetyl-[acp]. Acetyl-CoA + Malonyl-[acyl-carrier protein] <=> Acetoacetyl-[acp] + CoA + CO2 (R10707, EC 2.3.1.180). Catalysed by 3-oxoacyl-[acyl-carrier-protein] synthase III: fabHA (R50_1614).

Further reactions:
  Acetoacetyl-[acp] <=> (3R)-3-Hydroxybutanoyl-[acyl-carrier protein]. (3R)-3-Hydroxybutanoyl-[acyl-carrier protein] + NADP+ <=> Acetoacetyl-[acp] + NADPH + H+ (R04533, EC 1.1.1.100). Catalysed by 3-oxoacyl-[acyl-carrier protein] reductase: fabG (R50_1611), R50_2750.
  But-2-enoyl-[acyl-carrier protein] <=> Butyryl-[acp]. Butyryl-[acp] + NAD+ <=> But-2-enoyl-[acyl-carrier protein] + NADH + H+ (R04429, EC 1.3.1.9). Catalysed by enoyl-[acyl-carrier protein] reductase I: fabI (R50_0866); enoyl-[acyl-carrier protein] reductase II: R50_0443.
  But-2-enoyl-[acyl-carrier protein] <=> Butyryl-[acp]. Butyryl-[acp] + NADP+ <=> But-2-enoyl-[acyl-carrier protein] + NADPH + H+ (R04430, EC 1.3.1.10, 1.3.1.104). Catalysed by enoyl-[acyl-carrier protein] reductase I: fabI; enoyl-[acyl-carrier protein] reductase III: R50_2604.
  Butyryl-[acp] + Malonyl-[acyl-carrier protein] => 3-Oxohexanoyl-[acp]. Butyryl-[acp] + Malonyl-[acyl-carrier protein] <=> 3-Oxohexanoyl-[acp] + CO2 + Acyl-carrier protein (R04952, EC 2.3.1.179). Catalysed by 3-oxoacyl-[acyl-carrier-protein] synthase II: fabF.
  3-Oxohexanoyl-[acp] <=> (3R)-3-Hydroxyhexanoyl-[acyl-carrier protein]. (3R)-3-Hydroxyhexanoyl-[acyl-carrier protein] + NADP+ <=> 3-Oxohexanoyl-[acp] + NADPH + H+ (R04953, EC 1.1.1.100). Catalysed by 3-oxoacyl-[acyl-carrier protein] reductase: fabG, R50_2750.
  trans-Hex-2-enoyl-[acp] <=> Hexanoyl-[acp]. Hexanoyl-[acp] + NAD+ <=> trans-Hex-2-enoyl-[acp] + NADH + H+ (R04955, EC 1.3.1.9). Catalysed by enoyl-[acyl-carrier protein] reductase I: fabI; enoyl-[acyl-carrier protein] reductase II: R50_0443.
  trans-Hex-2-enoyl-[acp] <=> Hexanoyl-[acp]. Hexanoyl-[acp] + NADP+ <=> trans-Hex-2-enoyl-[acp] + NADPH + H+ (R04956, EC 1.3.1.10, 1.3.1.104). Catalysed by enoyl-[acyl-carrier protein] reductase I: fabI; enoyl-[acyl-carrier protein] reductase III: R50_2604.
  Hexanoyl-[acp] + Malonyl-[acyl-carrier protein] => 3-Oxooctanoyl-[acp]. Hexanoyl-[acp] + Malonyl-[acyl-carrier protein] <=> 3-Oxooctanoyl-[acp] + CO2 + Acyl-carrier protein (R04957, EC 2.3.1.179). Catalysed by 3-oxoacyl-[acyl-carrier-protein] synthase II: fabF.
  3-Oxooctanoyl-[acp] <=> (3R)-3-Hydroxyoctanoyl-[acyl-carrier protein]. (3R)-3-Hydroxyoctanoyl-[acyl-carrier protein] + NADP+ <=> 3-Oxooctanoyl-[acp] + NADPH + H+ (R04536, EC 1.1.1.100). Catalysed by 3-oxoacyl-[acyl-carrier protein] reductase: fabG, R50_2750.
  trans-Oct-2-enoyl-[acp] <=> Octanoyl-[acp]. Octanoyl-[acp] + NAD+ <=> trans-Oct-2-enoyl-[acp] + NADH + H+ (R04958, EC 1.3.1.9). Catalysed by enoyl-[acyl-carrier protein] reductase I: fabI; enoyl-[acyl-carrier protein] reductase II: R50_0443.
  trans-Oct-2-enoyl-[acp] <=> Octanoyl-[acp]. Octanoyl-[acp] + NADP+ <=> trans-Oct-2-enoyl-[acp] + NADPH + H+ (R04959, EC 1.3.1.10, 1.3.1.104). Catalysed by enoyl-[acyl-carrier protein] reductase I: fabI; enoyl-[acyl-carrier protein] reductase III: R50_2604.
  Octanoyl-[acp] + Malonyl-[acyl-carrier protein] => 3-Oxodecanoyl-[acp]. Octanoyl-[acp] + Malonyl-[acyl-carrier protein] <=> 3-Oxodecanoyl-[acp] + CO2 + Acyl-carrier protein (R04960, EC 2.3.1.179). Catalysed by 3-oxoacyl-[acyl-carrier-protein] synthase II: fabF.
  3-Oxodecanoyl-[acp] <=> (3R)-3-Hydroxydecanoyl-[acyl-carrier protein]. (3R)-3-Hydroxydecanoyl-[acyl-carrier protein] + NADP+ <=> 3-Oxodecanoyl-[acp] + NADPH (R04534, EC 1.1.1.100). Catalysed by 3-oxoacyl-[acyl-carrier protein] reductase: fabG, R50_2750.
  trans-Dec-2-enoyl-[acp] <=> Decanoyl-[acp]. Decanoyl-[acp] + NAD+ <=> trans-Dec-2-enoyl-[acp] + NADH + H+ (R04961, EC 1.3.1.9). Catalysed by enoyl-[acyl-carrier protein] reductase I: fabI; enoyl-[acyl-carrier protein] reductase II: R50_0443.
  trans-Dec-2-enoyl-[acp] <=> Decanoyl-[acp]. Decanoyl-[acp] + NADP+ <=> trans-Dec-2-enoyl-[acp] + NADPH + H+ (R04962, EC 1.3.1.10, 1.3.1.104). Catalysed by enoyl-[acyl-carrier protein] reductase I: fabI; enoyl-[acyl-carrier protein] reductase III: R50_2604.
  Decanoyl-[acp] + Malonyl-[acyl-carrier protein] => 3-Oxododecanoyl-[acp]. Decanoyl-[acp] + Malonyl-[acyl-carrier protein] <=> 3-Oxododecanoyl-[acp] + CO2 + Acyl-carrier protein (R04963, EC 2.3.1.179). Catalysed by 3-oxoacyl-[acyl-carrier-protein] synthase II: fabF.
  3-Oxododecanoyl-[acp] <=> (3R)-3-Hydroxydodecanoyl-[acyl-carrier protein]. (3R)-3-Hydroxydodecanoyl-[acyl-carrier protein] + NADP+ <=> 3-Oxododecanoyl-[acp] + NADPH + H+ (R04964, EC 1.1.1.100). Catalysed by 3-oxoacyl-[acyl-carrier protein] reductase: fabG, R50_2750.
  trans-Dodec-2-enoyl-[acp] <=> Dodecanoyl-[acyl-carrier protein]. Dodecanoyl-[acyl-carrier protein] + NAD+ <=> trans-Dodec-2-enoyl-[acp] + NADH + H+ (R04724, EC 1.3.1.9). Catalysed by enoyl-[acyl-carrier protein] reductase I: fabI; enoyl-[acyl-carrier protein] reductase II: R50_0443.
  trans-Dodec-2-enoyl-[acp] <=> Dodecanoyl-[acyl-carrier protein]. Dodecanoyl-[acyl-carrier protein] + NADP+ <=> trans-Dodec-2-enoyl-[acp] + NADPH + H+ (R04725, EC 1.3.1.10, 1.3.1.104). Catalysed by enoyl-[acyl-carrier protein] reductase I: fabI; enoyl-[acyl-carrier protein] reductase III: R50_2604.
  Dodecanoyl-[acyl-carrier protein] + Malonyl-[acyl-carrier protein] => 3-Oxotetradecanoyl-[acp]. Dodecanoyl-[acyl-carrier protein] + Malonyl-[acyl-carrier protein] <=> 3-Oxotetradecanoyl-[acp] + CO2 + Acyl-carrier protein (R04726, EC 2.3.1.179). Catalysed by 3-oxoacyl-[acyl-carrier-protein] synthase II: fabF.
  3-Oxotetradecanoyl-[acp] <=> (3R)-3-Hydroxytetradecanoyl-[acyl-carrier protein]. (3R)-3-Hydroxytetradecanoyl-[acyl-carrier protein] + NADP+ <=> 3-Oxotetradecanoyl-[acp] + NADPH + H+ (R04566, EC 1.1.1.100). Catalysed by 3-oxoacyl-[acyl-carrier protein] reductase: fabG, R50_2750.
  trans-Tetradec-2-enoyl-[acp] <=> Tetradecanoyl-[acp]. Tetradecanoyl-[acp] + NAD+ <=> trans-Tetradec-2-enoyl-[acp] + NADH + H+ (R04966, EC 1.3.1.9). Catalysed by enoyl-[acyl-carrier protein] reductase I: fabI; enoyl-[acyl-carrier protein] reductase II: R50_0443.
  trans-Tetradec-2-enoyl-[acp] <=> Tetradecanoyl-[acp]. Tetradecanoyl-[acp] + NADP+ <=> trans-Tetradec-2-enoyl-[acp] + NADPH + H+ (R04967, EC 1.3.1.10, 1.3.1.104). Catalysed by enoyl-[acyl-carrier protein] reductase I: fabI; enoyl-[acyl-carrier protein] reductase III: R50_2604.
  Tetradecanoyl-[acp] + Malonyl-[acyl-carrier protein] => 3-Oxohexadecanoyl-[acp]. Tetradecanoyl-[acp] + Malonyl-[acyl-carrier protein] <=> 3-Oxohexadecanoyl-[acp] + CO2 + Acyl-carrier protein (R04968, EC 2.3.1.179). Catalysed by 3-oxoacyl-[acyl-carrier-protein] synthase II: fabF.
  3-Oxohexadecanoyl-[acp] <=> (3R)-3-Hydroxypalmitoyl-[acyl-carrier protein]. (3R)-3-Hydroxypalmitoyl-[acyl-carrier protein] + NADP+ <=> 3-Oxohexadecanoyl-[acp] + NADPH + H+ (R04543, EC 1.1.1.100). Catalysed by 3-oxoacyl-[acyl-carrier protein] reductase: fabG, R50_2750.
  trans-Hexadec-2-enoyl-[acp] <=> Hexadecanoyl-[acp]. Hexadecanoyl-[acp] + NAD+ <=> trans-Hexadec-2-enoyl-[acp] + NADH + H+ (R04969, EC 1.3.1.9). Catalysed by enoyl-[acyl-carrier protein] reductase I: fabI; enoyl-[acyl-carrier protein] reductase II: R50_0443.
  trans-Hexadec-2-enoyl-[acp] <=> Hexadecanoyl-[acp]. Hexadecanoyl-[acp] + NADP+ <=> trans-Hexadec-2-enoyl-[acp] + NADPH + H+ (R04970, EC 1.3.1.10, 1.3.1.104). Catalysed by enoyl-[acyl-carrier protein] reductase I: fabI; enoyl-[acyl-carrier protein] reductase III: R50_2604.
  Hexadecanoic acid => Palmitoyl-CoA. ATP + Hexadecanoic acid + CoA <=> AMP + Palmitoyl-CoA + Diphosphate (R01280, EC 6.2.1.3). Catalysed by long-chain-fatty-acid---CoA ligase: R50_1570.
  Acyl-[acyl-carrier protein] + Malonyl-[acyl-carrier protein] => 3-Oxoacyl-[acyl-carrier protein]. Acyl-[acyl-carrier protein] + Malonyl-[acyl-carrier protein] <=> 3-Oxoacyl-[acyl-carrier protein] + CO2 + Acyl-carrier protein (R02768, EC 2.3.1.179). Catalysed by 3-oxoacyl-[acyl-carrier-protein] synthase II: fabF.
  3-Oxoacyl-[acyl-carrier protein] <=> (3R)-3-Hydroxyacyl-[acyl-carrier protein]. (3R)-3-Hydroxyacyl-[acyl-carrier protein] + NADP+ <=> 3-Oxoacyl-[acyl-carrier protein] + NADPH + H+ (R02767, EC 1.1.1.100). Catalysed by 3-oxoacyl-[acyl-carrier protein] reductase: fabG, R50_2750.
  trans-2,3-Dehydroacyl-[acyl-carrier protein] <=> Acyl-[acyl-carrier protein]. Acyl-[acyl-carrier protein] + NAD+ <=> trans-2,3-Dehydroacyl-[acyl-carrier protein] + NADH + H+ (R01403, EC 1.3.1.9). Catalysed by enoyl-[acyl-carrier protein] reductase I: fabI; enoyl-[acyl-carrier protein] reductase II: R50_0443.
  trans-2,3-Dehydroacyl-[acyl-carrier protein] <=> Acyl-[acyl-carrier protein]. Acyl-[acyl-carrier protein] + NADP+ <=> trans-2,3-Dehydroacyl-[acyl-carrier protein] + NADPH + H+ (R01404, EC 1.3.1.10, 1.3.1.104). Catalysed by enoyl-[acyl-carrier protein] reductase I: fabI; enoyl-[acyl-carrier protein] reductase III: R50_2604.
  Hexadecanoyl-[acp] + Malonyl-[acyl-carrier protein] => 3-Oxostearoyl-[acp]. Hexadecanoyl-[acp] + Malonyl-[acyl-carrier protein] <=> 3-Oxostearoyl-[acp] + Acyl-carrier protein + CO2 (R07762, EC 2.3.1.179). Catalysed by 3-oxoacyl-[acyl-carrier-protein] synthase II: fabF.
  3-Oxostearoyl-[acp] <=> (3R)-3-Hydroxyoctadecanoyl-[acyl-carrier protein]. 3-Oxostearoyl-[acp] + NADPH + H+ <=> (3R)-3-Hydroxyoctadecanoyl-[acyl-carrier protein] + NADP+ (R07763, EC 1.1.1.100). Catalysed by 3-oxoacyl-[acyl-carrier protein] reductase: fabG, R50_2750.
  (2E)-Octadecenoyl-[acp] <=> Octadecanoyl-[acyl-carrier protein]. (2E)-Octadecenoyl-[acp] + NADH + H+ <=> Octadecanoyl-[acyl-carrier protein] + NAD+ (R07765, EC 1.3.1.9). Catalysed by enoyl-[acyl-carrier protein] reductase I: fabI; enoyl-[acyl-carrier protein] reductase II: R50_0443.
  Long-chain fatty acid => Long-chain acyl-CoA. ATP + Long-chain fatty acid + CoA <=> AMP + Diphosphate + Long-chain acyl-CoA (R00390, EC 6.2.1.3). Catalysed by long-chain-fatty-acid---CoA ligase: R50_1570.

Other genes on the map:
  acpA (R50_1610): acyl carrier protein [K02078]

Name of this pathway: Fatty acid biosynthesis - Candidatus Hydrogenisulfobacillus filiaventi
KEGG pathway hfv00061
Class: Metabolism > Lipid metabolism

Modules complete in this genome:
  beta-Oxidation, acyl-CoA synthesis (M00086)
